# Exopolysaccharide biosynthesis - Shewanella pealeana
KEGG pathway spl00543
Organism: Shewanella pealeana (Prokaryotes > Bacteria > other Gammaproteobacteria > Shewanella)
Derived from the reference map by orthology, which does not show that the pathway is active here.
Class: Metabolism > Glycan biosynthesis and metabolism

[Genes]
* Spea_1486: serine O-acetyltransferase [K00640; EC 2.3.1.30]
